Organism: Pantoea agglomerans. Proteins placed by automatic annotation (unreviewed entries).

Other members. Genes: mdoD (NCTC9381_01682, A0A379ADX6), mdoG (NCTC9381_03340, A0A379AHX1), mdoC (NCTC9381_03341, A0A379AIN7)

Pathway: osmoregulated periplasmic glucan (OPG) biosynthesis (glycan metabolism) in Pantoea agglomerans.
